Alanine, aspartate and glutamate metabolism - Zonotrichia albicollis (white-throated sparrow)
KEGG pathway zab00250
Organism: Zonotrichia albicollis (white-throated sparrow) (Eukaryotes > Animals > Birds > Passeriformes)
Genes are placed on KEGG's reference pathway by orthology. The organism may not use every step.
Class: Metabolism > Amino acid metabolism

[GABA (gamma-Aminobutyrate) shunt (module M00027, complete in this genome)]
1) L-Glutamate => 4-Aminobutanoate. L-Glutamate <=> 4-Aminobutanoate + CO2 (R00261, EC 4.1.1.15). Catalysed by glutamate decarboxylase: GAD2 (102067640), GAD1 (102066471).
2) 4-Aminobutanoate <=> Succinate semialdehyde. 4-Aminobutanoate + 2-Oxoglutarate <=> Succinate semialdehyde + L-Glutamate (R01648, EC 2.6.1.19). Catalysed by 4-aminobutyrate aminotransferase / (S)-3-amino-2-methylpropionate transaminase: ABAT (102074832).
3) Succinate semialdehyde => Succinate. Succinate semialdehyde + NAD+ + H2O <=> Succinate + NADH + H+ (R00713, EC 1.2.1.24). Catalysed by succinate-semialdehyde dehydrogenase: ALDH5A1 (102061875).

[Further reactions]
- L-Glutamate <=> Ammonia + 2-Oxoglutarate. L-Glutamate + NAD+ + H2O <=> 2-Oxoglutarate + Ammonia + NADH + H+ (R00243, EC 1.4.1.3). Catalysed by glutamate dehydrogenase (NAD(P)+): GLUD1 (102074141).
- L-Glutamate <=> Ammonia + 2-Oxoglutarate. L-Glutamate + NADP+ + H2O <=> 2-Oxoglutarate + Ammonia + NADPH + H+ (R00248, EC 1.4.1.3). Catalysed by glutamate dehydrogenase (NAD(P)+): GLUD1.
- L-Glutamate => L-Glutamine. ATP + L-Glutamate + Ammonia <=> ADP + Orthophosphate + L-Glutamine (R00253, EC 6.3.1.2). Catalysed by glutamine synthetase: 102068766, GLUL (102072733).
- L-Glutamine => Ammonia + L-Glutamate. L-Glutamine + H2O <=> L-Glutamate + Ammonia (R00256, EC 3.5.1.2, 6.3.5.5). Catalysed by glutaminase: GLS (102075031); carbamoyl-phosphate synthase / aspartate carbamoyltransferase / dihydroorotase: CAD (102074924).
- Ammonia => Carbamoyl phosphate. 2 ATP + Ammonia + CO2 + H2O <=> 2 ADP + Orthophosphate + Carbamoyl phosphate (R00149, EC 6.3.4.16). Catalysed by carbamoyl-phosphate synthase (ammonia): CPS1 (102066900).
- L-Glutamine => Carbamoyl phosphate. 2 ATP + L-Glutamine + HCO3- + H2O <=> 2 ADP + Orthophosphate + L-Glutamate + Carbamoyl phosphate (R00575, EC 6.3.5.5). Catalysed by carbamoyl-phosphate synthase / aspartate carbamoyltransferase / dihydroorotase: CAD.
- 2-Oxoglutaramate => 2-Oxoglutarate. 2-Oxoglutaramate + H2O <=> 2-Oxoglutarate + Ammonia (R00269, EC 3.5.1.3). Catalysed by omega-amidase: NIT2 (102063309).
- L-Glutamine => D-Glucosamine 6-phosphate. L-Glutamine + D-Fructose 6-phosphate <=> L-Glutamate + D-Glucosamine 6-phosphate (R00768, EC 2.6.1.16). Catalysed by glutamine---fructose-6-phosphate transaminase (isomerizing): GFPT1 (102067636), GFPT2 (102069403).
- L-Glutamine => 5-Phosphoribosylamine. 5-Phosphoribosylamine + Diphosphate + L-Glutamate <=> L-Glutamine + 5-Phospho-alpha-D-ribose 1-diphosphate + H2O (R01072, EC 2.4.2.14). Catalysed by amidophosphoribosyltransferase: PPAT (102074588).
- Citrate => beta-Citryl-L-glutamate. ATP + Citrate + L-Glutamate <=> ADP + Orthophosphate + beta-Citryl-L-glutamate (R10677, EC 6.3.1.17). Catalysed by beta-citrylglutamate/N-acetylaspartylglutamate synthase: RIMKLB (102064947).
- L-Alanine <=> Pyruvate. L-Alanine + 2-Oxoglutarate <=> Pyruvate + L-Glutamate (R00258, EC 2.6.1.2). Catalysed by alanine transaminase: GPT2 (102061736).
- L-Alanine => Pyruvate. L-Alanine + Glyoxylate <=> Pyruvate + Glycine (R00369, EC 2.6.1.44). Catalysed by alanine-glyoxylate transaminase / (R)-3-amino-2-methylpropionate-pyruvate transaminase: AGXT2 (102070123); alanine-glyoxylate transaminase / serine-glyoxylate transaminase / serine-pyruvate transaminase: AGXT (102067486).
- 2-Oxosuccinamate => Oxaloacetate. 2-Oxosuccinamate + H2O <=> Oxaloacetate + Ammonia (R00348, EC 3.5.1.3). Catalysed by omega-amidase: NIT2.
- L-Aspartate <=> Oxaloacetate. L-Aspartate + 2-Oxoglutarate <=> Oxaloacetate + L-Glutamate (R00355, EC 2.6.1.1). Catalysed by aspartate aminotransferase, cytoplasmic: GOT1 (102064344); aspartate aminotransferase, mitochondrial: GOT2 (102070658).
- L-Aspartate => Oxaloacetate. L-Aspartate + H2O + Oxygen <=> Oxaloacetate + Ammonia + Hydrogen peroxide (R00357, EC 1.4.3.2). Catalysed by L-amino-acid oxidase: IL4I1 (106630234).
- D-Aspartate => Oxaloacetate. D-Aspartate + H2O + Oxygen <=> Oxaloacetate + Ammonia + Hydrogen peroxide (R00359, EC 1.4.3.1). Catalysed by D-aspartate oxidase: DDO (102068562).
- L-Asparagine => L-Aspartate. L-Asparagine + H2O <=> L-Aspartate + Ammonia (R00485, EC 3.5.1.1). Catalysed by L-asparaginase / beta-aspartyl-peptidase: ASRGL1 (102065962).
- L-Aspartate => N-Acetyl-L-aspartate. Acetyl-CoA + L-Aspartate <=> CoA + N-Acetyl-L-aspartate (R00487, EC 2.3.1.17). Catalysed by aspartate N-acetyltransferase: ASPNAT (102070888).
- N-Acetyl-L-aspartate => L-Aspartate. N-Acetyl-L-aspartate + H2O <=> Acetate + L-Aspartate (R00488, EC 3.5.1.15). Catalysed by aspartoacylase: ASPA (102072028).
- L-Aspartate <=> L-Asparagine. ATP + L-Aspartate + L-Glutamine + H2O <=> AMP + Diphosphate + L-Asparagine + L-Glutamate (R00578, EC 6.3.5.4). Catalysed by asparagine synthase (glutamine-hydrolysing): ASNS (102072050).
- L-Aspartate => N6-(1,2-Dicarboxyethyl)-AMP. GTP + IMP + L-Aspartate <=> GDP + Orthophosphate + N6-(1,2-Dicarboxyethyl)-AMP (R01135, EC 6.3.4.4). Catalysed by adenylosuccinate synthase: ADSS2 (102072073), ADSS1 (102070520).
- N6-(1,2-Dicarboxyethyl)-AMP => Fumarate. N6-(1,2-Dicarboxyethyl)-AMP <=> Fumarate + AMP (R01083, EC 4.3.2.2). Catalysed by adenylosuccinate lyase: ADSL (102068697).
- L-Aspartate => N-Carbamoyl-L-aspartate. Carbamoyl phosphate + L-Aspartate <=> Orthophosphate + N-Carbamoyl-L-aspartate (R01397, EC 2.1.3.2). Catalysed by carbamoyl-phosphate synthase / aspartate carbamoyltransferase / dihydroorotase: CAD.
- L-Aspartate => N-(L-Arginino)succinate. ATP + L-Citrulline + L-Aspartate <=> AMP + Diphosphate + N-(L-Arginino)succinate (R01954, EC 6.3.4.5). Catalysed by argininosuccinate synthase: ASS1 (102064604).
- N-(L-Arginino)succinate => Fumarate. N-(L-Arginino)succinate <=> Fumarate + L-Arginine (R01086, EC 4.3.2.1). Catalysed by argininosuccinate lyase: 106630083, 102060778.
- N-Acetyl-L-aspartate => N-Acetylaspartylglutamate. ATP + N-Acetyl-L-aspartate + L-Glutamate <=> ADP + Orthophosphate + N-Acetylaspartylglutamate (R10678, EC 6.3.2.41). Catalysed by beta-citrylglutamate/N-acetylaspartylglutamate synthase: RIMKLB.
- N-Acetylaspartylglutamate => N-Acetyl-L-aspartate. N-Acetylaspartylglutamate + H2O <=> N-Acetyl-L-aspartate + L-Glutamate (R10687, EC 3.4.17.21). Catalysed by glutamate carboxypeptidase II (folate hydrolase 1): 102066126.
- N-Acetylaspartylglutamylglutamate => N-Acetylaspartylglutamate. N-Acetylaspartylglutamylglutamate + H2O <=> N-Acetylaspartylglutamate + L-Glutamate (R10688, EC 3.4.17.21). Catalysed by glutamate carboxypeptidase II (folate hydrolase 1): 102066126.

[Modules complete in this genome]
- GABA (gamma-Aminobutyrate) shunt (M00027)
